Organism: Homo sapiens
Evidence: text mining, prediction, high-throughput screens or automatic expansion of pathway diagrams; not curated as such by hand

Text-mined or predicted regulation:
CDK2 (Cyclin-dependent kinase 2) acts on [this gene product] [NetworKIN; PMID 17570479]
AR (Androgen receptor) regulates transcription of [this gene product] [HTRIdb, RegNetwork, TRED, DoRothEA confidence D; PMID 20610535]
BHLHE41 (Class E basic helix-loop-helix protein 41) represses transcription of [this gene product] [GEREDB; PMID 18342625]
NR1H3 (Oxysterols receptor LXR-alpha) induces transcription of [this gene product] [ExTRI; PMID 18511497]
NR3C1 (Glucocorticoid receptor) represses transcription of [this gene product] [GEREDB; PMID 11014236]
TP53 (Cellular tumor antigen p53) induces transcription of [this gene product] [ExTRI; PMID 15950182]
Transcription factors without a cited paper, each regulates transcription of [this gene product]: ATF3, FOXK1, HHEX, KLF13, RFX5, SREBF1, TFDP1, TGIF2, USF2, ZNF207 [ReMap, DoRothEA confidence D]; BHLHE40 [ARACNe-GTEx, ENCODE-proximal, ReMap, DoRothEA confidence C]; CEBPA, EGR1, ESR1, ETS1, MITF, STAT1, TFAP2C [PAZAR, DoRothEA confidence D]; EP300, FOSL2, FOXA2, HNF4G, JUND, MAX, NRF1, RXRA, TCF4 [ENCODE-proximal]; FOS [JASPAR, PAZAR, DoRothEA confidence C]; FOXA1 [ENCODE-proximal, PAZAR, DoRothEA confidence D]; HNF4A [ENCODE-proximal, HOCOMOCO, JASPAR, PAZAR, DoRothEA confidence C]
Phosphorylation at Ser23 by CDK2 [KEA; PMID 17570479]

Target: NR1D1
Identifier: P20393
Protein name: Nuclear receptor subfamily 1 group D member 1